D-tagatose 6-phosphate degradation in Clostridium saccharoperbutylacetonicum N1-4(HMT)

Class: Carbohydrate metabolism. Proteins placed by automatic annotation (unreviewed entries).

Sub-pathway: D-glyceraldehyde 3-phosphate and glycerone phosphate from D-tagatose 6-phosphate
Step 1 of 2: tagatose-6-phosphate kinase (EC 2.7.1.144). Genes: fruK (Cspa_c33360, M1N0K8)
  D-tagatofuranose 6-phosphate + ATP = D-tagatofuranose 1,6-bisphosphate + ADP + H(+) [RHEA:12420]
